A KEGG organism pathway
Organism: Vibrio fluvialis (Prokaryotes > Bacteria > other Gammaproteobacteria > Vibrio)
The steps and any description are KEGG's general ones. This genome's genes are matched to them by orthology.

## Interactions and regulation (reference wiring, genes placed by orthology)
* Key: -> activation, -| inhibition, => induced expression, =| repressed expression, --- binding, -+- dissociation, ..> indirect effect, -/- lost interaction, ... state change.
* AL536_18015 [luxS] is linked to the complex of AL536_02745 [luxQ] + AL536_02740 [luxP] via AI-2
* the complex of AL536_02745 [luxQ] + AL536_02740 [luxP] -> AL536_16005 [luxU] (phosphorylation)
* AL536_16005 [luxU] -> AL536_16010 [luxO] (phosphorylation)
* AL536_04215 [cqsA] is linked to AL536_04220 [cqsS] via CAI-1
* AL536_04220 [cqsS] -> AL536_16005 [luxU] (phosphorylation)
* AL536_21755 [aphA] =| AL536_08220 [hapR]
* AL536_08220 [hapR] => AL536_01170 [luxR]
* AL536_01165 [luxI] is linked to AL536_01170 [luxR] via N-Acyl-L-homoserine lactone
* AL536_01170 [luxR] => AL536_01165 [luxI]; AL536_01170 [luxR]
* AL536_01445 [qseC] -> AL536_01440 [qseB] (phosphorylation)
* AL536_01440 [qseB] =| AL536_15650 [fusK]; AL536_15645 [fusR]
* AL536_18015 [luxS] is linked to R-THMF (relation type not given)
* AL536_15650 [fusK] -> AL536_15645 [fusR] (phosphorylation)
* AL536_21905 [crp] => AL536_18955 [zur]

## Genes
* AL536_18015: S-ribosylhomocysteine lyase [K07173; EC 4.4.1.21]
* AL536_02740: ABC transporter substrate-binding protein [K10910]
* AL536_02745: ATPase [K10909; EC 2.7.13.3, 3.1.3.-]
* AL536_04215: CAI-1 autoinducer synthase [K10915; EC 2.3.-.-]
* AL536_04220: hybrid sensor histidine kinase/response regulator [K10916; EC 2.7.13.3, 3.1.3.-]
* AL536_16005: Hpt domain-containing protein [K10911]
* AL536_16010: sigma-54-dependent Fis family transcriptional regulator [K10912]
* AL536_19090: RNA chaperone Hfq [K03666]
* AL536_08220: TetR/AcrR family transcriptional regulator [K10913]
* AL536_21755: PadR family transcriptional regulator [K10917]
* AL536_01165: GNAT family N-acetyltransferase [K22954; EC 2.3.1.184]
* AL536_01170: LuxR family transcriptional regulator [K15852]
* AL536_14800: anthranilate synthase component 1 [K01657; EC 4.1.3.27]
* AL536_14805: type 1 glutamine amidotransferase [K01658; EC 4.1.3.27]
* AL536_08750: 3-deoxy-7-phosphoheptulonate synthase [K01626; EC 2.5.1.54]
* AL536_11445: 3-deoxy-7-phosphoheptulonate synthase [K01626; EC 2.5.1.54]
* AL536_00595: 3-deoxy-7-phosphoheptulonate synthase [K01626; EC 2.5.1.54]
* AL536_13745: 3-deoxy-7-phosphoheptulonate synthase [K01626; EC 2.5.1.54]
* AL536_01445: two-component sensor histidine kinase [K07645; EC 2.7.13.3]
* AL536_01440: DNA-binding response regulator [K07666]
* AL536_15650: signal transduction histidine-protein kinase/phosphatase UhpB [K20263; EC 2.7.13.3]
* AL536_15645: DNA-binding response regulator [K20264]
* AL536_06820: ABC transporter substrate-binding protein [K02055]
* AL536_06835: ABC transporter permease [K02053]
* AL536_06830: ABC transporter permease [K02054]
* AL536_06840: ABC transporter ATP-binding protein [K02052]
* AL536_15730: long-chain-fatty-acid--CoA ligase FadD [K01897; EC 6.2.1.3]
* AL536_07875: long-chain fatty acid--CoA ligase [K01897; EC 6.2.1.3]
* AL536_01420: long-chain fatty acid--CoA ligase [K01897; EC 6.2.1.3]
* AL536_21905: cAMP-activated global transcriptional regulator CRP [K10914]
* AL536_18955: transcriptional regulator Zur [K09823]
* AL536_06080: benzoate transporter [K01218; EC 3.2.1.78]
* AL536_12745: GTP cyclohydrolase II RibA [K01497; EC 3.5.4.25]
* ribD (AL536_09080): bifunctional diaminohydroxyphosphoribosylaminopyrimidine deaminase/5-amino-6-(5-phosphoribosylamino)uracil reductase RibD [K11752; EC 3.5.4.26, 1.1.1.193]
* AL536_11730: oligopeptide ABC transporter substrate-binding protein OppA [K15580]
* AL536_11735: oligopeptide ABC transporter permease OppB [K15581]
* AL536_11740: oligopeptide ABC transporter permease OppC [K15582]
* oppD (AL536_11745): ABC transporter ATP-binding protein [K15583]
* AL536_00770: ABC transporter ATP-binding protein [K10823, K15583]
* AL536_11750: ABC transporter ATP-binding protein [K10823]
* AL536_11550: ABC transporter substrate-binding protein [K02035]
* AL536_19935: nickel/dipeptide/oligopeptide ABC transporter substrate-binding protein [K02035]
* AL536_04850: ABC transporter substrate-binding protein [K02035]
* AL536_08375: peptide ABC transporter substrate-binding protein [K02035]
* AL536_11545: ABC transporter permease [K02033]
* AL536_19930: ABC transporter permease [K02033]
* AL536_04845: ABC transporter permease [K02033]
* AL536_08370: ABC transporter permease [K02033]
* AL536_11540: ABC transporter permease [K02034]
* AL536_19925: ABC transporter permease [K02034]
* AL536_04840: ABC transporter permease [K02034]
* AL536_08365: ABC transporter permease [K02034]
* AL536_08360: ABC transporter ATP-binding protein [K02031]
* AL536_04855: ABC transporter ATP-binding protein [K02031, K02032]
* AL536_11535: ABC transporter ATP-binding protein [K02031, K02032]
* AL536_19940: ABC transporter ATP-binding protein [K02031, K02032]
* AL536_08355: ABC transporter ATP-binding protein [K02032]
* AL536_20290: membrane protein insertase YidC [K03217]
* AL536_19265: preprotein translocase subunit SecE [K03073]
* AL536_08475: preprotein translocase subunit SecG [K03075]
* AL536_22090: preprotein translocase subunit SecY [K03076]
* AL536_17190: preprotein translocase subunit YajC [K03210]
* AL536_17815: preprotein translocase subunit SecA [K03070; EC 7.4.2.8]
* AL536_20900: signal recognition particle-docking protein FtsY [K03110]
* AL536_21740: protein-export chaperone SecB [K03071]
* AL536_18000: signal recognition particle protein [K03106; EC 3.6.5.4]

## Compounds on the reference map, across all species
Oxygen; Orthophosphate; Sulfate; Succinate semialdehyde; 4-Aminobutanoate; L-Noradrenaline; L-Adrenaline; L-Fucose; N-Butyryl-L-homoserine lactone; N-(3-Oxooctanoyl)homoserine lactone; N-Heptanoylhomoserine lactone; N-(3-Hydroxy-7-cis-tetradecenoyl)homoserine lactone; 2-Heptyl-3-hydroxy-quinolone; AI-2; 3',5'-Cyclic diGMP; CAI-1; N-Acyl-L-homoserine lactone; cis-11-Methyl-2-dodecenoic acid; 2-Heptyl-4(1H)-quinolone; N-(4-Coumaroyl)-L-homoserine lactone; (4S)-4-Hydroxy-5-phosphooxypentane-2,3-dione; N-(3-Hydroxybutanoyl)-L-homoserine lactone; N-Hexanoyl-L-homoserine lactone; N-(3-Oxohexanoyl)-L-homoserine lactone; N-Octanoyl-L-homoserine lactone; N-3-Hydroxyoctanoyl-L-homoserine lactone; N-3-Oxo-dodecanoyl-L-homoserine lactone; cis-2-Dodecenoic acid; AIP-1; CSP; CSP; Blp; SHP2; SHP3; cCF10; iCF10; cAD1; iAD1; ComX pheromone; PhrA pentapeptide; PhrC pentapeptide; PhrE pentapeptide; PhrF pentapeptide; PhrG pentapeptide; PhrH pentapeptide; PhrK pentapeptide; NprX peptide; PapR peptide; AIP-2; AIP-3; AIP-4; AgrD peptide; AgrD1 peptide; GBAP; R-THMF

Name of this pathway: Quorum sensing - Vibrio fluvialis
KEGG pathway vfl02024
Class: Cellular Processes > Cellular community - prokaryotes

Quorum sensing (QS) is a regulatory system that allows bacteria to share information about cell density and adjust gene expression accordingly. All QS bacteria produce and release chemical signal molecules called autoinducers (AIs) that increase in concentration as a function of cell density. The most commonly studied AIs belong to one of the following three categories: acylated homoserine lactones, also referred to as AI-1, used by Gram-negative bacteria; peptide signals, used by Gram-positive bacteria; and AI-2, used by both Gram-negative and Gram-positive bacteria. QS can be divided into at least 4 steps: production of AIs by the bacterial cell; release of AIs, either actively or passively, into the surrounding environment; recognition of AIs by specific receptors; and leading to changes in gene regulation once they exceed a threshold concentration. The processes controlled by QS include virulence, competence, conjugation, antibiotic production, motility, sporulation, and biofilm formation.

## Related pathways
* Flagellar assembly
